Lipoprotein biosynthesis (signal peptide cleavage) in Marinihelvus fidelis

Class: Protein modification. Proteins placed by automatic annotation (unreviewed entries).

Other members. Genes: lspA (F3N42_04800, A0A5N0TDQ7)
